Paraburkholderia_fungorum_MAG_04_testmultiplegenomes (TheMEMOLab/SalmonMicrobialGenomeAtlas_SMGA): Glyoxylate and dicarboxylate metabolism
Organism: Paraburkholderia fungorum
19 reactions and 61 genes.

1. (R)-3-Hydroxybutanoyl-CoA:NADP+ oxidoreductase
   (R)-3-hydroxybutanoyl-CoA(4-) + NADP+ <-> Acetoacetyl-CoA + H+ + NADPH  (cytosol)
   Genes: Paraburkholderia_fungorum_MAG_04__testmultiplegenomes.RAST.CDS.2640 or Paraburkholderia_fungorum_MAG_04__testmultiplegenomes.RAST.CDS.1231 or Paraburkholderia_fungorum_MAG_04__testmultiplegenomes.RAST.CDS.7054

2. glu-L[c]:ferredoxin oxidoreductase (transaminating)
   Oxidized ferredoxin + 2 L-glutamate <-> 2-Oxoglutarate + Reduced ferredoxin + L-glutamine  (cytosol)
   Genes: Paraburkholderia_fungorum_MAG_04__testmultiplegenomes.RAST.CDS.1111

3. Glyoxylate synthase, reversible
   CoA + H+ + L-malate <-> Acetyl-CoA + glyoxylate + H2O  (cytosol)
   Genes: (Paraburkholderia_fungorum_MAG_04__testmultiplegenomes.RAST.CDS.2555 or Paraburkholderia_fungorum_MAG_04__testmultiplegenomes.RAST.CDS.749) or Paraburkholderia_fungorum_MAG_04__testmultiplegenomes.RAST.CDS.7496

4. (3S)-3-Carboxy-3-hydroxypropanoyl-CoA glyoxylate-lyase
   Malyl-CoA (iSO783) <-> Acetyl-CoA + glyoxylate + H+  (cytosol)
   Genes: Paraburkholderia_fungorum_MAG_04__testmultiplegenomes.RAST.CDS.5355

5. glyoxalate carboligase, EC 4.1.1.47
   2 glyoxylate + H+ -> 2-Hydroxy-3-oxopropanoate + CO2  (cytosol)
   Genes: Paraburkholderia_fungorum_MAG_04__testmultiplegenomes.RAST.CDS.1301

6. hydroxypyruvate isomerase, EC 5.3.1.22
   3-hydroxypyruvate <-> 2-Hydroxy-3-oxopropanoate  (cytosol)
   Genes: Paraburkholderia_fungorum_MAG_04__testmultiplegenomes.RAST.CDS.1302

7. tartronate semialdehyde reductase irreversible
   2-Hydroxy-3-oxopropanoate + H+ + NADH -> D-glycerate + NAD+  (cytosol)
   Genes: Paraburkholderia_fungorum_MAG_04__testmultiplegenomes.RAST.CDS.5722 or Paraburkholderia_fungorum_MAG_04__testmultiplegenomes.RAST.CDS.1303 or Paraburkholderia_fungorum_MAG_04__testmultiplegenomes.RAST.CDS.7146 or Paraburkholderia_fungorum_MAG_04__testmultiplegenomes.RAST.CDS.841 or Paraburkholderia_fungorum_MAG_04__testmultiplegenomes.RAST.CDS.5452

8. (R,R)-tartrate carboxy-lyase (D-glycerate-forming)
   H+ + L-tartrate <-> CO2 + D-glycerate  (cytosol)
   Genes: Paraburkholderia_fungorum_MAG_04__testmultiplegenomes.RAST.CDS.1873

9. tartronate semialdehyde reductase, NADP
   2-Hydroxy-3-oxopropanoate + H+ + NADPH <-> D-glycerate + NADP+  (cytosol)
   Genes: Paraburkholderia_fungorum_MAG_04__testmultiplegenomes.RAST.CDS.7146 or Paraburkholderia_fungorum_MAG_04__testmultiplegenomes.RAST.CDS.5452 or Paraburkholderia_fungorum_MAG_04__testmultiplegenomes.RAST.CDS.841 or Paraburkholderia_fungorum_MAG_04__testmultiplegenomes.RAST.CDS.5722 or Paraburkholderia_fungorum_MAG_04__testmultiplegenomes.RAST.CDS.1303

10. Glyoxylate Oxidase
   glyoxylate + H2O + NAD+ -> 2 H+ + NADH + oxalate(2-)  (cytosol)
   Genes: Paraburkholderia_fungorum_MAG_04__testmultiplegenomes.RAST.CDS.6506 or Paraburkholderia_fungorum_MAG_04__testmultiplegenomes.RAST.CDS.1396 or Paraburkholderia_fungorum_MAG_04__testmultiplegenomes.RAST.CDS.2674 or Paraburkholderia_fungorum_MAG_04__testmultiplegenomes.RAST.CDS.2532 or Paraburkholderia_fungorum_MAG_04__testmultiplegenomes.RAST.CDS.5446 or Paraburkholderia_fungorum_MAG_04__testmultiplegenomes.RAST.CDS.2964 or Paraburkholderia_fungorum_MAG_04__testmultiplegenomes.RAST.CDS.9377 or Paraburkholderia_fungorum_MAG_04__testmultiplegenomes.RAST.CDS.8341 or Paraburkholderia_fungorum_MAG_04__testmultiplegenomes.RAST.CDS.6636 or Paraburkholderia_fungorum_MAG_04__testmultiplegenomes.RAST.CDS.4759 or Paraburkholderia_fungorum_MAG_04__testmultiplegenomes.RAST.CDS.8595 or Paraburkholderia_fungorum_MAG_04__testmultiplegenomes.RAST.CDS.3885 or Paraburkholderia_fungorum_MAG_04__testmultiplegenomes.RAST.CDS.6695 or Paraburkholderia_fungorum_MAG_04__testmultiplegenomes.RAST.CDS.8922 or Paraburkholderia_fungorum_MAG_04__testmultiplegenomes.RAST.CDS.8610 or Paraburkholderia_fungorum_MAG_04__testmultiplegenomes.RAST.CDS.5557 or Paraburkholderia_fungorum_MAG_04__testmultiplegenomes.RAST.CDS.8230 or Paraburkholderia_fungorum_MAG_04__testmultiplegenomes.RAST.CDS.6901 or Paraburkholderia_fungorum_MAG_04__testmultiplegenomes.RAST.CDS.4758 or Paraburkholderia_fungorum_MAG_04__testmultiplegenomes.RAST.CDS.6962

11. Formyl-CoA transferase
   formyl-CoA(4-) + H+ + oxalate(2-) -> Formate + oxalyl-CoA  (cytosol)
   Genes: Paraburkholderia_fungorum_MAG_04__testmultiplegenomes.RAST.CDS.1403 or Paraburkholderia_fungorum_MAG_04__testmultiplegenomes.RAST.CDS.5222

12. Formate Dehydrogenase, EC 1.2.1.2
   Formate + NAD+ -> CO2 + NADH  (cytosol)
   Genes: Paraburkholderia_fungorum_MAG_04__testmultiplegenomes.RAST.CDS.4899 or Paraburkholderia_fungorum_MAG_04__testmultiplegenomes.RAST.CDS.4898 or (Paraburkholderia_fungorum_MAG_04__testmultiplegenomes.RAST.CDS.220 or Paraburkholderia_fungorum_MAG_04__testmultiplegenomes.RAST.CDS.7927) or Paraburkholderia_fungorum_MAG_04__testmultiplegenomes.RAST.CDS.4896 or (Paraburkholderia_fungorum_MAG_04__testmultiplegenomes.RAST.CDS.2294 or Paraburkholderia_fungorum_MAG_04__testmultiplegenomes.RAST.CDS.3288 or Paraburkholderia_fungorum_MAG_04__testmultiplegenomes.RAST.CDS.895 or Paraburkholderia_fungorum_MAG_04__testmultiplegenomes.RAST.CDS.729) or (Paraburkholderia_fungorum_MAG_04__testmultiplegenomes.RAST.CDS.7929 or Paraburkholderia_fungorum_MAG_04__testmultiplegenomes.RAST.CDS.7930) or Paraburkholderia_fungorum_MAG_04__testmultiplegenomes.RAST.CDS.4897 or Paraburkholderia_fungorum_MAG_04__testmultiplegenomes.RAST.CDS.7928

13. Glycolate dehydrogenase (NAD), EC 1.1.1.26, 1.1.1.29, 1.1.1.79
   glyoxylate + H+ + NADH -> glycolate + NAD+  (cytosol)
   Genes: Paraburkholderia_fungorum_MAG_04__testmultiplegenomes.RAST.CDS.4022

14. Glycolate oxidase, EC 1.1.3.15
   glycolate + O2 -> glyoxylate + Hydrogen peroxide  (cytosol)
   Genes: Paraburkholderia_fungorum_MAG_04__testmultiplegenomes.RAST.CDS.2551 or Paraburkholderia_fungorum_MAG_04__testmultiplegenomes.RAST.CDS.1074

15. Glycolate Dehydrogenase (NADP), EC 1.1.1.79
   glyoxylate + H+ + NADPH -> glycolate + NADP+  (cytosol)
   Genes: Paraburkholderia_fungorum_MAG_04__testmultiplegenomes.RAST.CDS.4022 or Paraburkholderia_fungorum_MAG_04__testmultiplegenomes.RAST.CDS.4022

16. Glycolate oxidase
   glycolate + Ubiquinone-8 -> glyoxylate + Ubiquinol-8  (cytosol)
   Genes: (Paraburkholderia_fungorum_MAG_04__testmultiplegenomes.RAST.CDS.1075 or Paraburkholderia_fungorum_MAG_04__testmultiplegenomes.RAST.CDS.2552) and (Paraburkholderia_fungorum_MAG_04__testmultiplegenomes.RAST.CDS.1076 or Paraburkholderia_fungorum_MAG_04__testmultiplegenomes.RAST.CDS.2553) and (Paraburkholderia_fungorum_MAG_04__testmultiplegenomes.RAST.CDS.1074 or Paraburkholderia_fungorum_MAG_04__testmultiplegenomes.RAST.CDS.2551)

17. Glycolate oxidase
   glycolate + Menaquinone 8 -> glyoxylate + Menaquinol 8  (cytosol)
   Genes: (Paraburkholderia_fungorum_MAG_04__testmultiplegenomes.RAST.CDS.1076 or Paraburkholderia_fungorum_MAG_04__testmultiplegenomes.RAST.CDS.2553) and (Paraburkholderia_fungorum_MAG_04__testmultiplegenomes.RAST.CDS.2551 or Paraburkholderia_fungorum_MAG_04__testmultiplegenomes.RAST.CDS.1074) and (Paraburkholderia_fungorum_MAG_04__testmultiplegenomes.RAST.CDS.2552 or Paraburkholderia_fungorum_MAG_04__testmultiplegenomes.RAST.CDS.1075)

18. Glycolate oxidase
   2-Demethylmenaquinone 8 + glycolate -> 2-Demethylmenaquinol 8 + glyoxylate  (cytosol)
   Genes: (Paraburkholderia_fungorum_MAG_04__testmultiplegenomes.RAST.CDS.1075 or Paraburkholderia_fungorum_MAG_04__testmultiplegenomes.RAST.CDS.2552) and (Paraburkholderia_fungorum_MAG_04__testmultiplegenomes.RAST.CDS.2553 or Paraburkholderia_fungorum_MAG_04__testmultiplegenomes.RAST.CDS.1076) and (Paraburkholderia_fungorum_MAG_04__testmultiplegenomes.RAST.CDS.2551 or Paraburkholderia_fungorum_MAG_04__testmultiplegenomes.RAST.CDS.1074)

19. Phosphoglycolate Phosphatase, EC 3.1.3.18
   2-phosphonatoglycolate(3-) + H2O -> glycolate + phosphate  (cytosol)
   Genes: Paraburkholderia_fungorum_MAG_04__testmultiplegenomes.RAST.CDS.4358 or Paraburkholderia_fungorum_MAG_04__testmultiplegenomes.RAST.CDS.4902 or Paraburkholderia_fungorum_MAG_04__testmultiplegenomes.RAST.CDS.4902 or Paraburkholderia_fungorum_MAG_04__testmultiplegenomes.RAST.CDS.4031